Organism: Sinanaerobacter chloroacetimidivorans. Proteins placed by automatic annotation (unreviewed entries).

Sub-pathway: dimethylallyl diphosphate from (2E)-4-hydroxy-3-methylbutenyl diphosphate
Step 1 of 1: 4-hydroxy-3-methylbut-2-enyl diphosphate reductase (EC 1.17.7.4). Genes: ispH (KCX82_00660, A0A8J8AZC6)
  isopentenyl diphosphate + 2 oxidized [2Fe-2S]-[ferredoxin] + H2O = (2E)-4-hydroxy-3-methylbut-2-enyl diphosphate + 2 reduced [2Fe-2S]-[ferredoxin] + 2 H(+) [RHEA:24488]
  dimethylallyl diphosphate + 2 oxidized [2Fe-2S]-[ferredoxin] + H2O = (2E)-4-hydroxy-3-methylbut-2-enyl diphosphate + 2 reduced [2Fe-2S]-[ferredoxin] + 2 H(+) [RHEA:24825]

Pathway: dimethylallyl diphosphate biosynthesis (isoprenoid biosynthesis) in Sinanaerobacter chloroacetimidivorans.
